Organism: Punica granatum
Source: MapMan bin assignment (PLAZA 5.0)

Genes assigned to this bin (1):
- PGR083G2599

MapMan bin: Cell cycle organisation > DNA replication > elongation > DNA polymerase epsilon complex > non-catalytic component Dpb2
Identifier: 13.2.3.3.2
Parent bin: Cell cycle organisation > DNA replication > elongation > DNA polymerase epsilon complex
